Nucleotide excision repair - Sinorhizobium sp. CCBAU 05631
KEGG pathway sino03420
Organism: Sinorhizobium sp. CCBAU 05631 (Prokaryotes > Bacteria > Alphaproteobacteria > Sinorhizobium)
Genes are placed on KEGG's reference pathway by orthology. The organism may not use every step.
Class: Genetic Information Processing > Replication and repair

Genes
* SS05631_c14700: Transcription-repair coupling factor [K03723; EC 5.6.2.4]
* SS05631_c17180: Excinuclease ABC subunit A [K03701]
* SS05631_c19240: Excinuclease ABC subunit B [K03702]
* SS05631_c09020: Excinuclease ABC subunit C [K03703]
* SS05631_c22150: ATP-dependent DNA helicase UvrD/PcrA [K03657; EC 5.6.2.4]
* SS05631_b57790: ATP-dependent DNA helicase UvrD/PcrA [K03657; EC 5.6.2.4]
* SS05631_c39470: DNA polymerase I [K02335; EC 2.7.7.7]
* SS05631_c22380: DNA ligase [K01972; EC 6.5.1.2]
